# Protein modification > methylation > type-II arginine N-methyltransferase (PRMT7)

Organism: Aquilegia oxysepala
Source: MapMan bin assignment (PLAZA 5.0)

Genes assigned to this bin (1):
- Aqoxy7G00758

Identifier: 18.10.3
Parent bin: Protein modification > methylation
